Organism: Cloacibacterium normanense NRS-1, genome GCF_003860565.1 (Bacteroidota); 2 of 7 orthologous groups of one pathway present.

- Dut, dUTP pyrophosphatase (dUTPase) (COG0756; EC 3.6.1.23): EB819_RS09505 (WP_069800633.1, 146 aa)
  dUTP + H2O = dUMP + diphosphate + H(+)
- ThyA, Thymidylate synthase (COG0207; EC 2.1.1.45): EB819_RS08005 (WP_069797779.1, 264 aa)
  dUMP + (6R)-5,10-methylene-5,6,7,8-tetrahydrofolate = 7,8-dihydrofolate + dTMP
Not found in this genome: NrdD (COG1328), Dcd (COG0717), Dut2 (COG4508), ThyX (COG1351), Tmk (COG0125)

Pathway or system: Thymidylate biosynthesis.
